Protein lipoylation via endogenous pathway in Pseudomonas fulva 12-X

Class: Protein modification. Proteins placed by automatic annotation (unreviewed entries).

Sub-pathway: protein N(6)-(lipoyl)lysine from octanoyl-[acyl-carrier-protein]
Step 1 of 2: lipoyl(octanoyl) transferase (EC 2.3.1.181). Genes: lipB (Psefu_3620, F6AE69)
  octanoyl-[ACP] + L-lysyl-[protein] = N(6)-octanoyl-L-lysyl-[protein] + holo-[ACP] + H(+) [RHEA:17665]
Step 2 of 2: lipoyl synthase (EC 2.8.1.8). Genes: lipA (Psefu_3619, F6AE68)
  [[Fe-S] cluster scaffold protein carrying a second [4Fe-4S](2+) cluster] + N(6)-octanoyl-L-lysyl-[protein] + 2 oxidized [2Fe-2S]-[ferredoxin] + 2 S-adenosyl-L-methionine + 4 H(+) = [[Fe-S] cluster scaffold protein] + N(6)-[(R)-dihydrolipoyl]-L-lysyl-[protein] + 4 Fe(3+) + 2 hydrogen sulfide + 2 5'-deoxyadenosine + 2 L-methionine + 2 reduced [2Fe-2S]-[ferredoxin] [RHEA:16585]
